Organism: Methanosarcina mazei Go1. Proteins placed by automatic annotation (unreviewed entries).

Sub-pathway: NAD(+) from deamido-NAD(+) (ammonia route)
Step 1 of 1: NAD(+) synthase (EC 6.3.1.5). Genes: MM_0612 (Q8PZ82)
  deamido-NAD(+) + NH4(+) + ATP = AMP + diphosphate + NAD(+) + H(+) [RHEA:21188]

Sub-pathway: nicotinate D-ribonucleotide from quinolinate
Step 1 of 1: nicotinate-nucleotide diphosphorylase (carboxylating) (EC 2.4.2.19). Genes: MM_2070 (Q8PVA1), MM_1577 (Q8PWK8)
  nicotinate beta-D-ribonucleotide + CO2 + diphosphate = quinolinate + 5-phospho-alpha-D-ribose 1-diphosphate + 2 H(+) [RHEA:12733]

Pathway: NAD(+) biosynthesis (cofactor biosynthesis) in Methanosarcina mazei Go1.
